Organism: Photobacterium proteolyticum. Proteins placed by automatic annotation (unreviewed entries).

Sub-pathway: FAD from FMN
Step 1 of 1: FAD synthase (EC 2.7.7.2); riboflavin kinase (EC 2.7.1.26). Genes: BIT28_01330 (A0A1Q9GXN4)
  FMN + ATP + H(+) = FAD + diphosphate [RHEA:17237]
  riboflavin + ATP = FMN + ADP + H(+) [RHEA:14357]

Pathway: FAD biosynthesis (cofactor biosynthesis) in Photobacterium proteolyticum.
